Clusters of the STRING functional association network
Organism: Saccharolobus islandicus REY15A

Glycolysis: SIRE_RS00450, eno, pgk, gap, tpiA
NADP+ binding, and Galactosidase activity: gdh, gdh-2, bgaS, gdh-3, SIRE_RS12015
Mixed, incl. Ribokinase/fructokinase, and Diphosphotransferase activity: SIRE_RS01190, prs, rpiA, SIRE_RS08620, SIRE_RS08625, rbsK
Mixed, incl. Cobalamin binding, and Glyoxalase I, conserved site: meaB, SIRE_RS00370, SIRE_RS01080, mce, SIRE_RS04600, SIRE_RS06940, SIRE_RS07755, asd
Mixed, incl. Glyoxylate and dicarboxylate metabolism, and Lipoic acid metabolism: SIRE_RS01160, SIRE_RS02040, glmS, SIRE_RS03505, SIRE_RS03795, SIRE_RS04965, SIRE_RS05010, gcvH, acnA, gcvH-2, SIRE_RS05235, SIRE_RS05270, gcvH-3, gcvT, gcvPA, gcvPB, SIRE_RS06010, SIRE_RS06760, SIRE_RS06765, glyA, glnA, SIRE_RS10025, SIRE_RS10640, lipA, SIRE_RS10655, SIRE_RS12180, SIRE_RS12185, nagA, gltA, SIRE_RS13330, SIRE_RS13350, SIRE_RS13355, SIRE_RS13615
Alanine, aspartate and glutamate metabolism, and Tricarboxylic acid cycle: SIRE_RS01160, SIRE_RS02040, glmS, SIRE_RS03505, SIRE_RS03795, acnA, SIRE_RS05270, SIRE_RS06010, SIRE_RS06760, SIRE_RS06765, glnA, SIRE_RS10025, nagA, gltA, SIRE_RS13350, SIRE_RS13355, SIRE_RS13615
Mixed, incl. Oxidoreductase activity, acting on the CH-NH2 group of donors, NAD or NADP as acceptor, and Tricarboxylic acid cycle: SIRE_RS02040, SIRE_RS03505, SIRE_RS03795, acnA, SIRE_RS05270, SIRE_RS06010, SIRE_RS06760, SIRE_RS06765, SIRE_RS10025, gltA, SIRE_RS13615
Glutamate dehydrogenase, and Lipoprotein: SIRE_RS02040, SIRE_RS03505, SIRE_RS03795, SIRE_RS06010, SIRE_RS10025
Ammonia ligase activity, and GlmS/AgaS, SIS domain 1: SIRE_RS01160, glmS, glnA, SIRE_RS13350, SIRE_RS13355
Glycine metabolic process, and Lipoic acid metabolism: SIRE_RS04965, SIRE_RS05010, gcvH, gcvH-2, SIRE_RS05235, gcvH-3, gcvT, gcvPA, gcvPB, glyA, SIRE_RS10640, lipA, SIRE_RS10655, SIRE_RS12180, SIRE_RS12185, SIRE_RS13330
Lipoic acid metabolism: SIRE_RS05010, SIRE_RS05235, SIRE_RS10640, lipA, SIRE_RS10655
Glycine catabolic process: gcvH-3, gcvT, gcvPA, gcvPB, glyA
Lipid catabolic process, and Lipid metabolic process: SIRE_RS01480, SIRE_RS01520, SIRE_RS01525, SIRE_RS01530, SIRE_RS01535, SIRE_RS01540, SIRE_RS01545, SIRE_RS02015, SIRE_RS02630, SIRE_RS02635, SIRE_RS03370, SIRE_RS03620, SIRE_RS03625, SIRE_RS03630, SIRE_RS03635, SIRE_RS03640, SIRE_RS04825, SIRE_RS04830, hmgA, SIRE_RS07420, SIRE_RS07425, SIRE_RS07430, SIRE_RS09935, SIRE_RS10695, SIRE_RS10705, SIRE_RS10745, fabG, SIRE_RS10845, SIRE_RS10850, SIRE_RS11400, SIRE_RS11800, SIRE_RS11805, SIRE_RS11810, SIRE_RS11815, SIRE_RS11820, SIRE_RS12085, SIRE_RS12090, SIRE_RS12095, SIRE_RS12100, SIRE_RS12105, SIRE_RS12430, SIRE_RS12435, SIRE_RS12440, SIRE_RS12645, SIRE_RS12650, SIRE_RS13035
Lipid catabolic process, and acyl-CoA dehydrogenase activity: SIRE_RS01480, SIRE_RS01520, SIRE_RS01525, SIRE_RS01530, SIRE_RS01535, SIRE_RS01540, SIRE_RS01545, SIRE_RS02015, SIRE_RS02630, SIRE_RS02635, SIRE_RS03370, SIRE_RS03620, SIRE_RS03625, SIRE_RS03630, SIRE_RS03635, SIRE_RS03640, SIRE_RS04825, SIRE_RS04830, hmgA, SIRE_RS07420, SIRE_RS07425, SIRE_RS07430, SIRE_RS09935, SIRE_RS10695, SIRE_RS10705, SIRE_RS10745, fabG, SIRE_RS10845, SIRE_RS10850, SIRE_RS11400, SIRE_RS11800, SIRE_RS11805, SIRE_RS11810, SIRE_RS11815, SIRE_RS11820, SIRE_RS12645, SIRE_RS12650, SIRE_RS13035
Lipid catabolic process, and acyl-CoA dehydrogenase activity: SIRE_RS01480, SIRE_RS01545, SIRE_RS02015, SIRE_RS02630, SIRE_RS02635, SIRE_RS03370, SIRE_RS03620, SIRE_RS03625, SIRE_RS03630, SIRE_RS03635, SIRE_RS03640, SIRE_RS04825, SIRE_RS04830, hmgA, SIRE_RS07420, SIRE_RS07425, SIRE_RS07430, SIRE_RS09935, SIRE_RS10695, SIRE_RS10705, SIRE_RS10745, SIRE_RS11400, SIRE_RS11800, SIRE_RS11805, SIRE_RS11810, SIRE_RS11815, SIRE_RS11820, SIRE_RS12645, SIRE_RS12650, SIRE_RS13035
Mixed, incl. Enoyl-CoA hydratase/isomerase, and Acyl-CoA dehydrogenase/oxidase C-terminal: SIRE_RS01480, SIRE_RS01545, SIRE_RS02015, SIRE_RS03370, SIRE_RS04825, SIRE_RS04830, SIRE_RS09935, SIRE_RS10695, SIRE_RS10705, SIRE_RS10745, SIRE_RS11400, SIRE_RS11800, SIRE_RS11805, SIRE_RS11810, SIRE_RS11815, SIRE_RS11820, SIRE_RS13035
Acyl-CoA dehydrogenase, C-terminal domain, and Geraniol degradation: SIRE_RS01480, SIRE_RS04825, SIRE_RS04830, SIRE_RS09935, SIRE_RS13035
3-hydroxyacyl-CoA dehydrogenase, C-terminal, and Thiolase, C-terminal: SIRE_RS01545, SIRE_RS03370, SIRE_RS11400, SIRE_RS11810, SIRE_RS11820
Synthesis and degradation of ketone bodies, and Sterol metabolic process: SIRE_RS03620, SIRE_RS03625, SIRE_RS03630, SIRE_RS03635, SIRE_RS03640, hmgA, SIRE_RS07420, SIRE_RS07425, SIRE_RS07430, SIRE_RS12645, SIRE_RS12650
Thiolase, N-terminal domain, and Sterol metabolic process: hmgA, SIRE_RS07420, SIRE_RS07425, SIRE_RS07430, SIRE_RS12645, SIRE_RS12650
Sterol catabolic process, and isovaleryl-CoA dehydrogenase activity: SIRE_RS03620, SIRE_RS03625, SIRE_RS03630, SIRE_RS03635, SIRE_RS03640
Mixed, incl. DUF35 OB-fold domain, acyl-CoA-associated, and Acyl-CoA dehydrogenase, C-terminal domain: SIRE_RS01520, SIRE_RS01525, SIRE_RS01530, SIRE_RS01535, SIRE_RS01540
Electron transfer flavoprotein domain, and Acyl-CoA dehydrogenase, conserved site: SIRE_RS12085, SIRE_RS12090, SIRE_RS12095, SIRE_RS12100, SIRE_RS12105
Mixed, incl. FAD-linked oxidase-like, C-terminal, and Cysteine-rich domain: SIRE_RS01600, SIRE_RS01735, SIRE_RS01890, SIRE_RS02605, glpK, SIRE_RS03745, aceA, egsA, SIRE_RS10630, SIRE_RS10635, SIRE_RS10770, SIRE_RS10775, SIRE_RS12940, SIRE_RS13505
Lactate catabolic process, and ICL/PEPM domain: SIRE_RS01890, SIRE_RS03745, aceA, SIRE_RS10630, SIRE_RS10635
Glycerophospholipid metabolism, and Glycerol kinase activity: SIRE_RS01600, SIRE_RS02605, glpK, egsA, SIRE_RS12940
Mixed, incl. Protein FixC-like, and Ferredoxin-like, FixX: SIRE_RS12145, SIRE_RS12150, SIRE_RS12155, SIRE_RS12160, SIRE_RS12165
Mixed, incl. Transaminase activity, and Fumarylacetoacetase-like, C-terminal: SIRE_RS00020, SIRE_RS01570, SIRE_RS01575, SIRE_RS02950, SIRE_RS04725, hjc, SIRE_RS05965, SIRE_RS08015, rgy-2, SIRE_RS09635, SIRE_RS10305, SIRE_RS10335, SIRE_RS10820, aldhT, SIRE_RS11680, SIRE_RS12520, SIRE_RS12535, SIRE_RS12540, SIRE_RS12545
Transaminase activity, and Endodeoxyribonuclease complex: SIRE_RS04725, hjc, SIRE_RS05965, SIRE_RS09635, SIRE_RS10305, SIRE_RS10335, SIRE_RS12520, SIRE_RS12535, SIRE_RS12540, SIRE_RS12545
Transaminase activity: SIRE_RS04725, hjc, SIRE_RS05965, SIRE_RS09635, SIRE_RS12520
Aminotransferase class-III, and Cellular modified amino acid catabolic process: SIRE_RS10305, SIRE_RS10335, SIRE_RS12535, SIRE_RS12540, SIRE_RS12545
Mixed, incl. Fumarylacetoacetase-like, C-terminal, and Tyrosine metabolic process: SIRE_RS00020, SIRE_RS01570, SIRE_RS01575, SIRE_RS02950, SIRE_RS10820, aldhT, SIRE_RS11680
Propionate metabolic process, and CBS domain: SIRE_RS13215, SIRE_RS13225, prpB, SIRE_RS13235, SIRE_RS13250
Mixed, incl. Long-chain fatty acid metabolic process, and Rhodanese-like domain: SIRE_RS01315, SIRE_RS01580, SIRE_RS01585, SIRE_RS01590, SIRE_RS08265, SIRE_RS08270, SIRE_RS08275, SIRE_RS08280, SIRE_RS08285, trxA, SIRE_RS08545, SIRE_RS11090, SIRE_RS11960, SIRE_RS12975, SIRE_RS12980, SIRE_RS13450
Mixed, incl. Long-chain fatty acid metabolic process, and Rhodanese-like domain: SIRE_RS01315, SIRE_RS01580, SIRE_RS01585, SIRE_RS01590, SIRE_RS08285, SIRE_RS08545, SIRE_RS11090, SIRE_RS12975, SIRE_RS12980, SIRE_RS13450
Fatty acid biosynthesis, and Response to reactive oxygen species: SIRE_RS01315, SIRE_RS08285, SIRE_RS08545, SIRE_RS11090, SIRE_RS13450
Mixed, incl. Thioredoxin, and Hexapeptide repeat: SIRE_RS08265, SIRE_RS08270, SIRE_RS08275, SIRE_RS08280, trxA, SIRE_RS11960
Mixed, incl. NAD(P)-binding domain superfamily, and Aldo/keto reductase family: SIRE_RS00420, SIRE_RS00485, SIRE_RS00490, SIRE_RS01490, SIRE_RS01495, SIRE_RS01750, SIRE_RS01915, SIRE_RS02020, SIRE_RS02875, SIRE_RS02880, SIRE_RS02910, SIRE_RS02915, SIRE_RS02920, SIRE_RS02925, SIRE_RS04415, SIRE_RS05140, SIRE_RS05145, SIRE_RS05410, SIRE_RS05630, SIRE_RS06050, SIRE_RS07975, SIRE_RS09645, SIRE_RS10345, SIRE_RS11105, SIRE_RS11125, SIRE_RS11135, SIRE_RS11145, SIRE_RS11150, SIRE_RS11200, SIRE_RS11210, SIRE_RS11220, SIRE_RS11255, SIRE_RS11260, SIRE_RS11310, SIRE_RS14770, SIRE_RS11315, SIRE_RS11320, SIRE_RS11325, SIRE_RS11330, SIRE_RS11345, SIRE_RS11355, SIRE_RS11350, SIRE_RS11360, SIRE_RS11765, SIRE_RS11770, SIRE_RS11775, SIRE_RS11780, SiRe_2322, SIRE_RS12305, SIRE_RS12310, SIRE_RS12550, SIRE_RS12555, SIRE_RS12855
Mixed, incl. NAD(P)-binding domain superfamily, and Aldo/keto reductase family: SIRE_RS00420, SIRE_RS01490, SIRE_RS01495, SIRE_RS01915, SIRE_RS02020, SIRE_RS02875, SIRE_RS02880, SIRE_RS02910, SIRE_RS02915, SIRE_RS02920, SIRE_RS02925, SIRE_RS04415, SIRE_RS05410, SIRE_RS05630, SIRE_RS07975, SIRE_RS10345, SIRE_RS11105, SIRE_RS11125, SIRE_RS11135, SIRE_RS11145, SIRE_RS11150, SIRE_RS11200, SIRE_RS11210, SIRE_RS11220, SIRE_RS11255, SIRE_RS11260, SIRE_RS11310, SIRE_RS14770, SIRE_RS11315, SIRE_RS11320, SIRE_RS11325, SIRE_RS11330, SIRE_RS11345, SIRE_RS11355, SIRE_RS11350, SIRE_RS11360, SIRE_RS11770, SIRE_RS12305, SIRE_RS12310, SIRE_RS12550, SIRE_RS12555, SIRE_RS12855
Mixed, incl. Short-chain dehydrogenase/reductase SDR, and Gfo/Idh/MocA-like oxidoreductase, C-terminal: SIRE_RS00420, SIRE_RS01490, SIRE_RS04415, SIRE_RS05410, SIRE_RS05630, SIRE_RS07975, SIRE_RS10345, SIRE_RS11105, SIRE_RS11125, SIRE_RS11135, SIRE_RS11145, SIRE_RS11150, SIRE_RS11200, SIRE_RS11210, SIRE_RS11220, SIRE_RS11255, SIRE_RS11260, SIRE_RS11310, SIRE_RS14770, SIRE_RS11315, SIRE_RS11320, SIRE_RS11325, SIRE_RS11330, SIRE_RS11345, SIRE_RS11355, SIRE_RS11350, SIRE_RS11360, SIRE_RS11770, SIRE_RS12855
